Pathway: Carbapenem biosynthesis - Bacteroides zoogleoformans
KEGG pathway bzg00332
Organism: Bacteroides zoogleoformans (Prokaryotes > Bacteria > Bacteroidota > Bacteroides)
Genes are placed on KEGG's reference pathway by orthology. The organism may not use every step.
Class: Metabolism > Biosynthesis of other secondary metabolites

Reactions:
  L-Glutamate => L-Glutamyl 5-phosphate. ATP + L-Glutamate <=> ADP + L-Glutamyl 5-phosphate (R00239, EC 2.7.2.11). Catalysed by glutamate 5-kinase: proB (C4H11_08620).
  L-Glutamyl 5-phosphate => L-Glutamate 5-semialdehyde. L-Glutamate 5-semialdehyde + Orthophosphate + NADP+ <=> L-Glutamyl 5-phosphate + NADPH + H+ (R03313, EC 1.2.1.41). Catalysed by glutamate-5-semialdehyde dehydrogenase: C4H11_08615.
